AMP biosynthesis via salvage pathway in Sclerotinia sclerotiorum 1980 UF-70

Class: Purine metabolism. Proteins placed by automatic annotation (unreviewed entries).

Sub-pathway: AMP from adenine
Step 1 of 1: adenine phosphoribosyltransferase (EC 2.4.2.7). Genes: SS1G_05687 (A7EK41)
  AMP + diphosphate = 5-phospho-alpha-D-ribose 1-diphosphate + adenine [RHEA:16609]

Sub-pathway: AMP from adenosine
Step 1 of 1: adenosine kinase (EC 2.7.1.20). Genes: SS1G_00597 (A7E5M2)
  adenosine + ATP = AMP + ADP + H(+) [RHEA:20824]
